RNA processing > RNA homeostasis > NGD No-Go Decay > DOM34-HBS1 aberrant mRNA detection complex
Chenopodium quinoa, MapMan bin assignment (MapMan store resource 546)

Identifier: 16.4.7.1
Parent bin: RNA processing > RNA homeostasis > NGD No-Go Decay
Child terms with annotated genes: RNA processing > RNA homeostasis > NGD No-Go Decay > DOM34-HBS1 aberrant mRNA detection complex > component DOM34/LML1 (5); RNA processing > RNA homeostasis > NGD No-Go Decay > DOM34-HBS1 aberrant mRNA detection complex > GTPase component HBS1/SPL33/SKI7 (2)

RNA processing > RNA homeostasis > NGD No-Go Decay > DOM34-HBS1 aberrant mRNA detection complex > component DOM34/LML1 (5):
- aur62036544-ra
- aur62000365-ra
- aur62006712-ra
- aur62031139-ra
- aur62006711-ra

RNA processing > RNA homeostasis > NGD No-Go Decay > DOM34-HBS1 aberrant mRNA detection complex > GTPase component HBS1/SPL33/SKI7 (2):
- aur62009047-ra
- aur62020615-ra
